Vitamin B12 metabolism in Eggerthella lenta DSM 11863
Subsystem of AGORA2 Eggerthella lenta DSM 11863, a genome-scale metabolic model of Eggerthella lenta DSM 11863, version 2.01. It holds 10 reactions and 6 genes.

- ATP + Cobinamide + proton <-> Adenosyl cobinamide + triphosphate(5-) in the cytosol. Cobinamide adenyltransferase (EC 2.5.1.17), encoded by Eggerthella_lenta_DSM11863.CDS.2159_CDS or Eggerthella_lenta_DSM11863.CDS.2159.
- Adenosyl cobinamide + ATP -> Adenosyl cobinamide phosphate + ADP + proton in the cytosol. Adenosyl cobinamide kinase (EC 2.7.1.156), no gene assigned.
- Adenosyl cobinamide phosphate + GTP + proton -> Adenosine-GDP-cobinamide + Diphosphate in the cytosol. Adenosyl cobinamide phosphate guanyltransferase (EC 2.7.1.156), no gene assigned.
- Adenosine-GDP-cobinamide + N1-(alpha-D-ribosyl)-5,6-dimethylbenzimidazole -> Adenosylcobalamin + GMP + proton in the cytosol. Adenosylcobalamin 5-phosphate synthase (EC 3.1.3.73), no gene assigned.
- 2 S-Adenosyl-L-methionine + Coproporphyrinogen III -> 2 Carbon dioxide + 2 5-Deoxyadenosine + 2 L-methionine + Protoporphyrinogen IX in the cytosol. Oxygen Independent coproporphyrinogen-III oxidase (EC 1.3.99.22), no gene assigned.
- ATP + Cob(I)yrinate a,c diamide + proton -> Adenosyl cobyrinate diamide + triphosphate(5-) in the cytosol. cob(I)yrinic acid a,c-diamide adenosyltransferase (EC 2.5.1.17), encoded by Eggerthella_lenta_DSM11863.CDS.2159 or Eggerthella_lenta_DSM11863.CDS.2159_CDS.
- 2 ATP + Cobyrinate + 2 L-glutamine + Water -> 2 ADP + Cob(II)yrinate a,c diamide + 2 L-glutamate + proton + Diphosphate in the cytosol. Cob(II)yrinate a,c-diamide synthase (glutamine-hydrolysing) (EC 6.3.1.-), encoded by Eggerthella_lenta_DSM11863.CDS.198_CDS or Eggerthella_lenta_DSM11863.CDS.198.
- N1-(5-Phospho-alpha-D-ribosyl)-5,6-dimethylbenzimidazole + Water -> hydrogenphosphate + N1-(alpha-D-ribosyl)-5,6-dimethylbenzimidazole in the cytosol. alpha-ribazole 5-phosphate phosphatase (EC 3.1.3.-), no gene assigned.
- S-Adenosyl-L-methionine + Uroporphyrinogen III <-> S-Adenosyl-L-homocysteine + proton + Precorrin 1 in the cytosol. S adenosyl L methionine uroporphyrinogen III C methyltransferase, encoded by Eggerthella_lenta_DSM11863.CDS.258 or Eggerthella_lenta_DSM11863.CDS.258_CDS.
- S-Adenosyl-L-methionine + Precorrin 1 <-> S-Adenosyl-L-homocysteine + dihydrosirohydrochlorin in the cytosol. S adenosyl L methionine precorrin 1 C methyltransferase, encoded by Eggerthella_lenta_DSM11863.CDS.258 or Eggerthella_lenta_DSM11863.CDS.258_CDS.

Genes: Eggerthella_lenta_DSM11863.CDS.2159_CDS, Eggerthella_lenta_DSM11863.CDS.2159, Eggerthella_lenta_DSM11863.CDS.198_CDS, Eggerthella_lenta_DSM11863.CDS.198, Eggerthella_lenta_DSM11863.CDS.258, Eggerthella_lenta_DSM11863.CDS.258_CDS